Organism: Clunio marinus. Proteins placed by automatic annotation (unreviewed entries).

Member: medium-chain acyl-CoA dehydrogenase (EC 1.3.8.7). Genes: CLUMA_CG013336 (A0A1J1IIN1)
  a medium-chain 2,3-saturated fatty acyl-CoA + oxidized [electron-transfer flavoprotein] + H(+) = a medium-chain (2E)-enoyl-CoA + reduced [electron-transfer flavoprotein] [RHEA:14477]

Pathway: mitochondrial fatty acid beta-oxidation (lipid metabolism) in Clunio marinus.
